L-tryptophan biosynthesis in Catenaria anguillulae PL171

Class: Amino-acid biosynthesis. Proteins placed by automatic annotation (unreviewed entries).

Sub-pathway: L-tryptophan from chorismate
Step 4 of 5: indole-3-glycerol-phosphate synthase (EC 4.1.1.48); phosphoribosylanthranilate isomerase (EC 5.3.1.24); anthranilate synthase (EC 4.1.3.27). Genes: BCR44DRAFT_65460 (A0A1Y2HU22)
  1-(2-carboxyphenylamino)-1-deoxy-D-ribulose 5-phosphate + H(+) = (1S,2R)-1-C-(indol-3-yl)glycerol 3-phosphate + CO2 + H2O [RHEA:23476]
  N-(5-phospho-beta-D-ribosyl)anthranilate = 1-(2-carboxyphenylamino)-1-deoxy-D-ribulose 5-phosphate [RHEA:21540]
  chorismate + L-glutamine = anthranilate + pyruvate + L-glutamate + H(+) [RHEA:21732]
Step 5 of 5: tryptophan synthase (EC 4.2.1.20). Genes: BCR44DRAFT_41771 (A0A1Y2HIC2)
  (1S,2R)-1-C-(indol-3-yl)glycerol 3-phosphate + L-serine = D-glyceraldehyde 3-phosphate + L-tryptophan + H2O [RHEA:10532]
